A KEGG organism pathway
Organism: Acinetobacter pittii (Prokaryotes > Bacteria > other Gammaproteobacteria > Acinetobacter)
Projected from a reference pathway through KEGG orthologs, so not all of it need apply to this organism.

## Reactions
* D-Mannose 6-phosphate <=> D-Mannose 1-phosphate (R01818, EC 5.4.2.8). Catalysed by phosphomannomutase: manB (BDGL_002990); phosphomannomutase / phosphoglucomutase: algC (BDGL_000151).
* D-Fructose 1,6-bisphosphate => D-Fructose 6-phosphate. D-Fructose 1,6-bisphosphate + H2O <=> D-Fructose 6-phosphate + Orthophosphate (R00762, EC 3.1.3.11). Catalysed by fructose-1,6-bisphosphatase I: BDGL_002032.
* D-Fructose 1,6-bisphosphate <=> D-Glyceraldehyde 3-phosphate. D-Fructose 1,6-bisphosphate <=> Glycerone phosphate + D-Glyceraldehyde 3-phosphate (R01068, EC 4.1.2.13). Catalysed by fructose-bisphosphate aldolase, class II: fba (BDGL_000935).
* D-Glyceraldehyde 3-phosphate <=> Glycerone phosphate (R01015, EC 5.3.1.1). Catalysed by triosephosphate isomerase (TIM): tpiA (BDGL_003241).
* D-Fructose 1-phosphate <=> Glycerone phosphate + D-Glyceraldehyde (R02568, EC 4.1.2.13). Catalysed by fructose-bisphosphate aldolase, class II: fba.
* D-Fructose 1-phosphate => D-Fructose 1,6-bisphosphate. ATP + D-Fructose 1-phosphate <=> ADP + D-Fructose 1,6-bisphosphate (R13203, EC 2.7.1.56). Catalysed by 1-phosphofructokinase: BDGL_001426.
* D-Fructose => D-Fructose 1-phosphate. Protein N(pi)-phospho-L-histidine + D-Fructose <=> Protein histidine + D-Fructose 1-phosphate (R03232, EC 2.7.1.202). Catalysed by fructose PTS system EIIBC or EIIC component: fruA (BDGL_001427).
* L-Fuculose 1-phosphate => (S)-Lactaldehyde + Glycerone phosphate. L-Fuculose 1-phosphate <=> Glycerone phosphate + (S)-Lactaldehyde (R02262, EC 4.1.2.17). Catalysed by L-fuculose-phosphate aldolase: BDGL_003126.

## Compounds on the reference map, across all species
D-Fructose 6-phosphate; D-Fructose; GDP-mannose; Glycerone phosphate; D-Glyceraldehyde 3-phosphate; D-Mannose; (S)-Lactate; L-Sorbose; alpha-D-Glucose; D-Mannose 6-phosphate; GDP-L-fucose; D-Fructose 1,6-bisphosphate; Mannitol; (S)-Lactaldehyde; Mannan; L-Rhamnose; D-Glyceraldehyde; D-Mannose 1-phosphate; D-Mannitol 1-phosphate; beta-D-Fructose 2,6-bisphosphate; D-Sorbitol; L-Rhamnulose; GDP-D-mannuronate; L-Fucose; D-Fructose 1-phosphate; Sorbitol 6-phosphate; L-Fuculose 1-phosphate; L-Rhamnulose 1-phosphate; GDP-4-dehydro-6-deoxy-D-mannose; Fructan; D-Allose; L-Fuconate; L-Fuculose; (Alginate)n; L-Rhamnonate; L-Rhamnofuranose; 1,4-beta-D-Mannan; Sorbose 1-phosphate; D-Allose 6-phosphate; GDP-6-deoxy-D-talose; L-Fucose 1-phosphate; L-Rhamnono-1,4-lactone; GDP-6-deoxy-D-mannose; beta-D-Fructose 2-phosphate; 2-Dehydro-3-deoxy-L-fuconate; 2-Dehydro-3-deoxy-L-rhamnonate; (beta-D-Mannuronate)n; Oligouronide with 4-deoxy-alpha-L-erythro-hex-4-enopyranuronosyl group; ADP-mannose; 2-(alpha-D-Mannosyl)-3-phosphoglycerate; 2-O-(alpha-D-Mannosyl)-D-glycerate; L-Fucono-1,5-lactone; D-Allulose 6-phosphate; 2,4-Diketo-3-deoxy-L-fuconate; beta-L-Fucopyranose

Name of this pathway: Fructose and mannose metabolism - Acinetobacter pittii
KEGG pathway acc00051
Class: Metabolism > Carbohydrate metabolism

## Related pathways
* Glycolysis / Gluconeogenesis; Galactose metabolism; Ascorbate and aldarate metabolism; Amino sugar and nucleotide sugar metabolism; Pyruvate metabolism
